Other Amino Acid Metabolism in Gordonia rhizosphera NBRC 16068
Subsystem of EMBL GEMs Gordonia rhizosphera NBRC 16068, a genome-scale metabolic model of Gordonia rhizosphera NBRC 16068. It holds 3 reactions and 2 genes.
The model file names no subsystems; reactions are grouped by the subsystem or pathway that their identifiers have in BiGG, VMH, KEGG or MetaCyc, so a group may be only a fragment of its pathway.

1. Choline dehydrogenase, EC 1.1.1.1
   Choline + NAD+ -> Betaine aldehyde + H+ + NADH  (cytosol)
   Genes: WP_006330415.1

2. D amino acid oxidase, EC 1.4.3.3
   D-Alanine + H2O + O2 -> Hydrogen peroxide + Ammonium + Pyruvate  (cytosol)
   Genes: WP_085948690.1

3. G glutamyltransferase, EC 2.3.2.2
   L-Alanine + Reduced glutathione -> Cys-Gly + 5 L Glutamyl L alanine  (cytosol)

Genes: WP_006330415.1, WP_085948690.1